Organism: Chlorocebus sabaeus
Source: Rat Genome Database Pathway Ontology annotations
Evidence codes: ISO sequence orthology

Genes annotated directly (19):
- ALDOB (aldolase, fructose-bisphosphate B): ISO PMID:5251864
- ENO1 (enolase 1): ISO from SMPDB; ISO PMID:18560153
- GCK (glucokinase): ISO PMID:4273555
- HK1 (hexokinase 1): ISO PMID:4353083
- HK2 (hexokinase 2): ISO from SMPDB; ISO PMID:9540816
- HK3 (hexokinase 3): ISO PMID:9540816
- LOC103230584 (uncharacterized LOC103230584): ISO from SMPDB; ISO PMID:5251864
- PFKFB1 (6-phosphofructo-2-kinase/fructose-2,6-biphosphatase 1): ISO PMID:15170386
- PFKFB2 (6-phosphofructo-2-kinase/fructose-2,6-biphosphatase 2): ISO PMID:15170386
- PFKFB3 (6-phosphofructo-2-kinase/fructose-2,6-biphosphatase 3): ISO PMID:15170386
- PFKFB4 (6-phosphofructo-2-kinase/fructose-2,6-biphosphatase 4): ISO PMID:15170386
- PFKL (phosphofructokinase, liver type): ISO PMID:2931076
- PFKM (phosphofructokinase, muscle): ISO from SMPDB; ISO PMID:2931076
- PFKP (phosphofructokinase, platelet): ISO PMID:2931076
- PGAM1 (phosphoglycerate mutase 1): ISO from SMPDB; ISO PMID:18092946
- PGAM2 (phosphoglycerate mutase 2): ISO from SMPDB; ISO PMID:18092946
- PGK1 (phosphoglycerate kinase 1): ISO PMID:3091090
- PKLR (pyruvate kinase L/R): ISO from SMPDB; ISO PMID:4273555
- PKM (pyruvate kinase M1/2): ISO PMID:4273555

Genes annotated directly: ISO from SMPDB (8):
PANK1 GPI TPI1 SLC2A2 G6PC1 GALM GAPDH BPGM

Pathway: glycolysis pathway
The glycolytic pathway converts the six-carbon glucose to two three-carbon pyruvate molecules. The ten reactions of glycolysis can be subdivided into an energy-consuming 'stage I' and an energy-generating 'stage II'. The net energy yield is two molecules of ATP. Pyruvate can be further oxidized via the citrate cycle, converted to lactose under anaerobic conditions or back to glucose via gluconeogenesis.
Identifier: PW:0000640
Parent terms: is a glycolysis/gluconeogenesis pathway; is a glucose oxidation pathway
